UMP biosynthesis via de novo pathway in Beta vulgaris subsp. vulgaris

Class: Pyrimidine metabolism. Proteins placed by automatic annotation (unreviewed entries).

Sub-pathway: (S)-dihydroorotate from bicarbonate
Step 3 of 3: dihydroorotase (EC 3.5.2.3). Genes: BVRB_3g065270 (A0A0J8FG47)
  (S)-dihydroorotate + H2O = N-carbamoyl-L-aspartate + H(+) [RHEA:24296]

Sub-pathway: orotate from (S)-dihydroorotate (quinone route)
Step 1 of 1: dihydroorotate dehydrogenase (quinone) (EC 1.3.5.2). Genes: BVRB_7g179560 (A0A0J8BAN2)
  (S)-dihydroorotate + a quinone = orotate + a quinol [RHEA:30187]

Not placed at a step:
Other members. Genes: BVRB_023180 (A0A0J8B331)
